Organism: Davidia involucrata
Source: MapMan bin assignment (PLAZA 5.0)

Subgroup 1 (5):
Dinv13312, Dinv35710, Dinv37254, Dinv26667, Dinv32803

Subgroup 2 (8):
Dinv09885, Dinv17825, Dinv20024, Dinv22383, Dinv22709, Dinv27069, Dinv29107, Dinv29842

Subgroup 3 (16):
Dinv25003, Dinv44988, Dinv24033, Dinv25007, Dinv21019, Dinv15780, Dinv25010, Dinv34440, Dinv39236, Dinv42459, Dinv42211, Dinv26819, Dinv36069, Dinv25012, Dinv39408, Dinv20925

MapMan bin: Multi-process regulation > Rop-GTPase regulatory system > ROP GTPase effector activities
Identifier: 27.4.5
Parent bin: Multi-process regulation > Rop-GTPase regulatory system
Child terms with annotated genes: Multi-process regulation > Rop-GTPase regulatory system > ROP GTPase effector activities > GTPase effector (RIP) (5); Multi-process regulation > Rop-GTPase regulatory system > ROP GTPase effector activities > GTPase effector (RIC) (8); Multi-process regulation > Rop-GTPase regulatory system > ROP GTPase effector activities > GTPase effector (BDR) (16)
